Tetrahydrofolate biosynthesis in Chryseobacterium oleae

Class: Cofactor biosynthesis. Proteins placed by automatic annotation (unreviewed entries).

Sub-pathway: 2-amino-4-hydroxy-6-hydroxymethyl-7,8-dihydropteridine diphosphate from 7,8-dihydroneopterin triphosphate
Step 3 of 4: dihydroneopterin aldolase (EC 4.1.2.25). Genes: SAMN05421594_1424 (A0A1I4WR22)
  7,8-dihydroneopterin = 6-hydroxymethyl-7,8-dihydropterin + glycolaldehyde [RHEA:10540]

Sub-pathway: 7,8-dihydrofolate from 2-amino-4-hydroxy-6-hydroxymethyl-7,8-dihydropteridine diphosphate and 4-aminobenzoate
Step 1 of 2: dihydropteroate synthase (EC 2.5.1.15). Genes: SAMN05421594_1896 (A0A1I4XJK3)
  (7,8-dihydropterin-6-yl)methyl diphosphate + 4-aminobenzoate = 7,8-dihydropteroate + diphosphate [RHEA:19949]

Sub-pathway: 5,6,7,8-tetrahydrofolate from 7,8-dihydrofolate
Step 1 of 1: dihydrofolate reductase (EC 1.5.1.3). Genes: SAMN05421594_4488 (A0A1I5CEL3)
  (6S)-5,6,7,8-tetrahydrofolate + NADP(+) = 7,8-dihydrofolate + NADPH + H(+) [RHEA:15009]

Not placed at a step:
Other members. Genes: SAMN05421594_1377 (A0A1I4WPC2)
